# Protein homeostasis > ubiquitin-proteasome system > N-degron pathways > Pro/N-degron pathway > GID ubiquitination complex > component GID8

Organism: Eucalyptus grandis
Source: MapMan bin assignment (PLAZA 5.0)

Genes assigned to this bin (2):
- LOC104430209 (protein GID8 homolog)
- Eucgr.L02006

Identifier: 19.2.1.3.1.8
Parent bin: Protein homeostasis > ubiquitin-proteasome system > N-degron pathways > Pro/N-degron pathway > GID ubiquitination complex
